Organism: Marinitoga piezophila KA3, genome GCF_000255135.1 (Thermotogota); 11 of 16 orthologous groups of one pathway present.

- RsmA, 16S rRNA A1518 and A1519 N6-dimethyltransferase RsmA/KsgA/DIM1 (COG0030; EC 2.1.1.182): MARPI_RS04815 (WP_014296467.1, 269 aa)
  adenosine(1518)/adenosine(1519) in 16S rRNA + 4 S-adenosyl-L-methionine = N(6)-dimethyladenosine(1518)/N(6)-dimethyladenosine(1519) in 16S rRNA + 4 S-adenosyl-L-homocysteine + 4 H(+)
- RsmB, 16S rRNA C967 or C1407 C5-methylase, RsmB/RsmF family (COG0144; EC 2.1.1.176): MARPI_RS03740 (WP_014296262.1, 427 aa)
  cytidine(967) in 16S rRNA + S-adenosyl-L-methionine = 5-methylcytidine(967) in 16S rRNA + S-adenosyl-L-homocysteine + H(+)
- RsmC, 16S rRNA G1207 or 23S rRNA G1835 methylase RsmC/RlmG (COG2813; EC 2.1.1.172;EC 2.1.1.174): MARPI_RS08650 (WP_014297217.1, 240 aa)
  guanosine(1207) in 16S rRNA + S-adenosyl-L-methionine = N(2)-methylguanosine(1207) in 16S rRNA + S-adenosyl-L-homocysteine + H(+); guanosine(1835) in 23S rRNA + S-adenosyl-L-methionine = N(2)-methylguanosine(1835) in 23S rRNA + S-adenosyl-L-homocysteine + H(+)
- RsmD, 16S rRNA G966 N2-methylase RsmD (COG0742; EC 2.1.1.171): MARPI_RS00965 (WP_014295719.1, 182 aa)
  guanosine(966) in 16S rRNA + S-adenosyl-L-methionine = N(2)-methylguanosine(966) in 16S rRNA + S-adenosyl-L-homocysteine + H(+)
- RsmE, 16S rRNA U1498 N3-methylase RsmE (COG1385; EC 2.1.1.193): MARPI_RS00605 (WP_014295649.1, 233 aa)
  uridine(1498) in 16S rRNA + S-adenosyl-L-methionine = N(3)-methyluridine(1498) in 16S rRNA + S-adenosyl-L-homocysteine + H(+)
- RsmG, 16S rRNA G527 N7-methylase RsmG (COG0357; EC 2.1.1.170): MARPI_RS03865 (WP_014296285.1, 235 aa)
  guanosine(527) in 16S rRNA + S-adenosyl-L-methionine = N(7)-methylguanosine(527) in 16S rRNA + S-adenosyl-L-homocysteine
- RmsH, 16S rRNA C1402 N4-methylase RsmH (COG0275; EC 2.1.1.199): MARPI_RS09890 (WP_014297451.1, 295 aa)
  cytidine(1402) in 16S rRNA + S-adenosyl-L-methionine = N(4)-methylcytidine(1402) in 16S rRNA + S-adenosyl-L-homocysteine + H(+)
- RsmI, 16S rRNA C1402 (ribose-2'-O) methylase RsmI (COG0313; EC 2.1.1.198): MARPI_RS01775 (WP_014295881.1, 229 aa)
  cytidine(1402) in 16S rRNA + S-adenosyl-L-methionine = 2'-O-methylcytidine(1402) in 16S rRNA + S-adenosyl-L-homocysteine + H(+)
- RimM, 16S rRNA maturation factor RimM (COG0806): MARPI_RS03835 (WP_014296280.1, 188 aa)
- RsuA, 16S rRNA U516 or 23S rRNA U2605 pseudouridylate synthase RsuA (COG1187; EC 5.4.99.19): MARPI_RS00675 (WP_014295662.1, 251 aa), MARPI_RS08550 (WP_014297197.1, 225 aa)
  uridine(516) in 16S rRNA = pseudouridine(516) in 16S rRNA
- YbeY, 16S rRNA maturation RNase YbeY (COG0319): MARPI_RS00075 (WP_014295546.1, 143 aa)
Not found in this genome: IMP4 (COG2136), Nop10 (COG2260), Tsr3 (COG2042), GAR1 (COG3277), RlmE (COG0293)

Pathway or system: 16S rRNA modification.
